Organism: Hyunsoonleella flava. Proteins placed by automatic annotation (unreviewed entries).

Member: D-alanine--D-alanine ligase (EC 6.3.2.4). Genes: ddl (EYD45_04655, A0A4Q9FFJ9)
  2 D-alanine + ATP = D-alanyl-D-alanine + ADP + phosphate + H(+) [RHEA:11224]
Member: UDP-N-acetylmuramate dehydrogenase (EC 1.3.1.98). Genes: murB (EYD45_04555, A0A4Q9FJ02)
  UDP-N-acetyl-alpha-D-muramate + NADP(+) = UDP-N-acetyl-3-O-(1-carboxyvinyl)-alpha-D-glucosamine + NADPH + H(+) [RHEA:12248]
Member: glutamate racemase (EC 5.1.1.3). Genes: murI (EYD45_10155, A0A4V2JA23)
  L-glutamate = D-glutamate [RHEA:12813]
Member: UDP-N-acetylmuramoyl-L-alanine--D-glutamate ligase (EC 6.3.2.9). Genes: murD (EYD45_03965, A0A4Q9FF89)
  UDP-N-acetyl-alpha-D-muramoyl-L-alanine + D-glutamate + ATP = UDP-N-acetyl-alpha-D-muramoyl-L-alanyl-D-glutamate + ADP + phosphate + H(+) [RHEA:16429]
Member: UDP-N-acetylglucosamine 1-carboxyvinyltransferase (EC 2.5.1.7). Genes: murA (EYD45_07435, A0A4Q9FE24)
  phosphoenolpyruvate + UDP-N-acetyl-alpha-D-glucosamine = UDP-N-acetyl-3-O-(1-carboxyvinyl)-alpha-D-glucosamine + phosphate [RHEA:18681]
Member: UDP-N-acetylmuramate--L-alanine ligase (EC 6.3.2.8). Genes: murC (EYD45_03985, A0A4Q9FKN5)
  UDP-N-acetyl-alpha-D-muramate + L-alanine + ATP = UDP-N-acetyl-alpha-D-muramoyl-L-alanine + ADP + phosphate + H(+) [RHEA:23372]
Member: UDP-N-acetylmuramoyl-L-alanyl-D-glutamate--2,6-diaminopimelate ligase (EC 6.3.2.13). Genes: murE (EYD45_03955, A0A4Q9FGS0)
  UDP-N-acetyl-alpha-D-muramoyl-L-alanyl-D-glutamate + meso-2,6-diaminopimelate + ATP = UDP-N-acetyl-alpha-D-muramoyl-L-alanyl-gamma-D-glutamyl-meso-2,6-diaminopimelate + ADP + phosphate + H(+) [RHEA:23676]
Member: UDP-N-acetylmuramoyl-tripeptide--D-alanyl-D-alanine ligase (EC 6.3.2.10). Genes: murF (EYD45_12925, A0A4Q9FGK9)
  D-alanyl-D-alanine + UDP-N-acetyl-alpha-D-muramoyl-L-alanyl-gamma-D-glutamyl-meso-2,6-diaminopimelate + ATP = UDP-N-acetyl-alpha-D-muramoyl-L-alanyl-gamma-D-glutamyl-meso-2,6-diaminopimeloyl-D-alanyl-D-alanine + ADP + phosphate + H(+) [RHEA:28374]
Member: phospho-N-acetylmuramoyl-pentapeptide-transferase (EC 2.7.8.13). Genes: mraY (EYD45_03960, A0A4Q9FGS1)
  UDP-N-acetyl-alpha-D-muramoyl-L-alanyl-gamma-D-glutamyl-meso-2,6-diaminopimeloyl-D-alanyl-D-alanine + di-trans,octa-cis-undecaprenyl phosphate = di-trans,octa-cis-undecaprenyl diphospho-N-acetyl-alpha-D-muramoyl-L-alanyl-D-glutamyl-meso-2,6-diaminopimeloyl-D-alanyl-D-alanine + UMP [RHEA:28386]
Member: undecaprenyldiphospho-muramoylpentapeptide beta-N-acetylglucosaminyltransferase (EC 2.4.1.227). Genes: murG (EYD45_03980, A0A4V2JAC0)
  di-trans,octa-cis-undecaprenyl diphospho-N-acetyl-alpha-D-muramoyl-L-alanyl-D-glutamyl-meso-2,6-diaminopimeloyl-D-alanyl-D-alanine + UDP-N-acetyl-alpha-D-glucosamine = di-trans,octa-cis-undecaprenyl diphospho-[N-acetyl-alpha-D-glucosaminyl-(1->4)]-N-acetyl-alpha-D-muramoyl-L-alanyl-D-glutamyl-meso-2,6-diaminopimeloyl-D-alanyl-D-alanine + UDP + H(+) [RHEA:31227]

Pathway: peptidoglycan biosynthesis (cell wall biogenesis) in Hyunsoonleella flava.
